Organism: Chinchilla lanigera
Source: Rat Genome Database Pathway Ontology annotations
Evidence codes: ISO sequence orthology

Genes annotated directly (3):
- Agt (angiotensinogen): ISO from SMPDB
- Agtr1 (angiotensin II receptor type 1): ISO from SMPDB
- Ren (renin): ISO from SMPDB

Pathway: fosinopril pharmacodynamics pathway
The pathway of fosinopril-target interaction and of the biochemical or physiological responses to drug. The drug is an ACE inhibitor used for the treatment of hypertension. Genetic variations can cause differences in the response of the organism to the drug.
Identifier: PW:0002024
Parent terms: is a ACE inhibitor pharmacodynamics pathway; is a fosinopril drug pathway
